# Fatty acid biosynthesis - Brachyspira intermedia
KEGG pathway bip00061
Organism: Brachyspira intermedia (Prokaryotes > Bacteria > Spirochaetota > Brachyspira)
The steps and any description are KEGG's general ones. This genome's genes are matched to them by orthology.
Class: Metabolism > Lipid metabolism

Fatty acid biosynthesis, elongation (module M00083, complete in this genome):
1. Acetyl-[acyl-carrier protein] + Malonyl-[acyl-carrier protein] => Acetoacetyl-[acp]. Acetyl-[acyl-carrier protein] + Malonyl-[acyl-carrier protein] <=> Acetoacetyl-[acp] + CO2 + Acyl-carrier protein (R04355, EC 2.3.1.179, 2.3.1.41). Catalysed by 3-oxoacyl-[acyl-carrier-protein] synthase I: fabB (Bint_1288); 3-oxoacyl-[acyl-carrier-protein] synthase II: fabF (Bint_0867).
2. Acetoacetyl-[acp] <=> (3R)-3-Hydroxybutanoyl-[acyl-carrier protein]. (3R)-3-Hydroxybutanoyl-[acyl-carrier protein] + NADP+ <=> Acetoacetyl-[acp] + NADPH + H+ (R04533, EC 1.1.1.100). Catalysed by 3-oxoacyl-[acyl-carrier protein] reductase: Bint_0869, fabG (Bint_1290), Bint_0950.
3. (3R)-3-Hydroxybutanoyl-[acyl-carrier protein] <=> But-2-enoyl-[acyl-carrier protein]. (3R)-3-Hydroxybutanoyl-[acyl-carrier protein] <=> But-2-enoyl-[acyl-carrier protein] + H2O (R04428, EC 4.2.1.59). Catalysed by 3-hydroxyacyl-[acyl-carrier-protein] dehydratase: fabZ (Bint_2515).
4. But-2-enoyl-[acyl-carrier protein] <=> Butyryl-[acp]. Butyryl-[acp] + NAD+ <=> But-2-enoyl-[acyl-carrier protein] + NADH + H+ (R04429, EC 1.3.1.9). Catalysed by enoyl-[acyl-carrier protein] reductase / trans-2-enoyl-CoA reductase (NAD+): Bint_2694.
5. Butyryl-[acp] + Malonyl-[acyl-carrier protein] => 3-Oxohexanoyl-[acp]. Butyryl-[acp] + Malonyl-[acyl-carrier protein] <=> 3-Oxohexanoyl-[acp] + CO2 + Acyl-carrier protein (R04952, EC 2.3.1.179, 2.3.1.41). Catalysed by 3-oxoacyl-[acyl-carrier-protein] synthase I: fabB; 3-oxoacyl-[acyl-carrier-protein] synthase II: fabF.
6. 3-Oxohexanoyl-[acp] <=> (3R)-3-Hydroxyhexanoyl-[acyl-carrier protein]. (3R)-3-Hydroxyhexanoyl-[acyl-carrier protein] + NADP+ <=> 3-Oxohexanoyl-[acp] + NADPH + H+ (R04953, EC 1.1.1.100). Catalysed by 3-oxoacyl-[acyl-carrier protein] reductase: Bint_0869, fabG, Bint_0950.
7. (3R)-3-Hydroxyhexanoyl-[acyl-carrier protein] <=> trans-Hex-2-enoyl-[acp]. (3R)-3-Hydroxyhexanoyl-[acyl-carrier protein] <=> trans-Hex-2-enoyl-[acp] + H2O (R04954, EC 4.2.1.59). Catalysed by 3-hydroxyacyl-[acyl-carrier-protein] dehydratase: fabZ.
8. trans-Hex-2-enoyl-[acp] <=> Hexanoyl-[acp]. Hexanoyl-[acp] + NAD+ <=> trans-Hex-2-enoyl-[acp] + NADH + H+ (R04955, EC 1.3.1.9). Catalysed by enoyl-[acyl-carrier protein] reductase / trans-2-enoyl-CoA reductase (NAD+): Bint_2694.
9. Hexanoyl-[acp] + Malonyl-[acyl-carrier protein] => 3-Oxooctanoyl-[acp]. Hexanoyl-[acp] + Malonyl-[acyl-carrier protein] <=> 3-Oxooctanoyl-[acp] + CO2 + Acyl-carrier protein (R04957, EC 2.3.1.179, 2.3.1.41). Catalysed by 3-oxoacyl-[acyl-carrier-protein] synthase I: fabB; 3-oxoacyl-[acyl-carrier-protein] synthase II: fabF.
10. 3-Oxooctanoyl-[acp] <=> (3R)-3-Hydroxyoctanoyl-[acyl-carrier protein]. (3R)-3-Hydroxyoctanoyl-[acyl-carrier protein] + NADP+ <=> 3-Oxooctanoyl-[acp] + NADPH + H+ (R04536, EC 1.1.1.100). Catalysed by 3-oxoacyl-[acyl-carrier protein] reductase: Bint_0869, fabG, Bint_0950.
11. (3R)-3-Hydroxyoctanoyl-[acyl-carrier protein] <=> trans-Oct-2-enoyl-[acp]. (3R)-3-Hydroxyoctanoyl-[acyl-carrier protein] <=> trans-Oct-2-enoyl-[acp] + H2O (R04537, EC 4.2.1.59). Catalysed by 3-hydroxyacyl-[acyl-carrier-protein] dehydratase: fabZ.
12. trans-Oct-2-enoyl-[acp] <=> Octanoyl-[acp]. Octanoyl-[acp] + NAD+ <=> trans-Oct-2-enoyl-[acp] + NADH + H+ (R04958, EC 1.3.1.9). Catalysed by enoyl-[acyl-carrier protein] reductase / trans-2-enoyl-CoA reductase (NAD+): Bint_2694.
13. Octanoyl-[acp] + Malonyl-[acyl-carrier protein] => 3-Oxodecanoyl-[acp]. Octanoyl-[acp] + Malonyl-[acyl-carrier protein] <=> 3-Oxodecanoyl-[acp] + CO2 + Acyl-carrier protein (R04960, EC 2.3.1.179, 2.3.1.41). Catalysed by 3-oxoacyl-[acyl-carrier-protein] synthase I: fabB; 3-oxoacyl-[acyl-carrier-protein] synthase II: fabF.
14. 3-Oxodecanoyl-[acp] <=> (3R)-3-Hydroxydecanoyl-[acyl-carrier protein]. (3R)-3-Hydroxydecanoyl-[acyl-carrier protein] + NADP+ <=> 3-Oxodecanoyl-[acp] + NADPH (R04534, EC 1.1.1.100). Catalysed by 3-oxoacyl-[acyl-carrier protein] reductase: Bint_0869, fabG, Bint_0950.
15. (3R)-3-Hydroxydecanoyl-[acyl-carrier protein] <=> trans-Dec-2-enoyl-[acp]. (3R)-3-Hydroxydecanoyl-[acyl-carrier protein] <=> trans-Dec-2-enoyl-[acp] + H2O (R04535, EC 4.2.1.59). Catalysed by 3-hydroxyacyl-[acyl-carrier-protein] dehydratase: fabZ.
16. trans-Dec-2-enoyl-[acp] <=> Decanoyl-[acp]. Decanoyl-[acp] + NAD+ <=> trans-Dec-2-enoyl-[acp] + NADH + H+ (R04961, EC 1.3.1.9). Catalysed by enoyl-[acyl-carrier protein] reductase / trans-2-enoyl-CoA reductase (NAD+): Bint_2694.
17. Decanoyl-[acp] + Malonyl-[acyl-carrier protein] => 3-Oxododecanoyl-[acp]. Decanoyl-[acp] + Malonyl-[acyl-carrier protein] <=> 3-Oxododecanoyl-[acp] + CO2 + Acyl-carrier protein (R04963, EC 2.3.1.179, 2.3.1.41). Catalysed by 3-oxoacyl-[acyl-carrier-protein] synthase I: fabB; 3-oxoacyl-[acyl-carrier-protein] synthase II: fabF.
18. 3-Oxododecanoyl-[acp] <=> (3R)-3-Hydroxydodecanoyl-[acyl-carrier protein]. (3R)-3-Hydroxydodecanoyl-[acyl-carrier protein] + NADP+ <=> 3-Oxododecanoyl-[acp] + NADPH + H+ (R04964, EC 1.1.1.100). Catalysed by 3-oxoacyl-[acyl-carrier protein] reductase: Bint_0869, fabG, Bint_0950.
19. (3R)-3-Hydroxydodecanoyl-[acyl-carrier protein] <=> trans-Dodec-2-enoyl-[acp]. (3R)-3-Hydroxydodecanoyl-[acyl-carrier protein] <=> trans-Dodec-2-enoyl-[acp] + H2O (R04965, EC 4.2.1.59). Catalysed by 3-hydroxyacyl-[acyl-carrier-protein] dehydratase: fabZ.
20. trans-Dodec-2-enoyl-[acp] <=> Dodecanoyl-[acyl-carrier protein]. Dodecanoyl-[acyl-carrier protein] + NAD+ <=> trans-Dodec-2-enoyl-[acp] + NADH + H+ (R04724, EC 1.3.1.9). Catalysed by enoyl-[acyl-carrier protein] reductase / trans-2-enoyl-CoA reductase (NAD+): Bint_2694.
21. Dodecanoyl-[acyl-carrier protein] + Malonyl-[acyl-carrier protein] => 3-Oxotetradecanoyl-[acp]. Dodecanoyl-[acyl-carrier protein] + Malonyl-[acyl-carrier protein] <=> 3-Oxotetradecanoyl-[acp] + CO2 + Acyl-carrier protein (R04726, EC 2.3.1.179, 2.3.1.41). Catalysed by 3-oxoacyl-[acyl-carrier-protein] synthase I: fabB; 3-oxoacyl-[acyl-carrier-protein] synthase II: fabF.
22. 3-Oxotetradecanoyl-[acp] <=> (3R)-3-Hydroxytetradecanoyl-[acyl-carrier protein]. (3R)-3-Hydroxytetradecanoyl-[acyl-carrier protein] + NADP+ <=> 3-Oxotetradecanoyl-[acp] + NADPH + H+ (R04566, EC 1.1.1.100). Catalysed by 3-oxoacyl-[acyl-carrier protein] reductase: Bint_0869, fabG, Bint_0950.
23. (3R)-3-Hydroxytetradecanoyl-[acyl-carrier protein] <=> trans-Tetradec-2-enoyl-[acp]. (3R)-3-Hydroxytetradecanoyl-[acyl-carrier protein] <=> trans-Tetradec-2-enoyl-[acp] + H2O (R04568, EC 4.2.1.59). Catalysed by 3-hydroxyacyl-[acyl-carrier-protein] dehydratase: fabZ.
24. trans-Tetradec-2-enoyl-[acp] <=> Tetradecanoyl-[acp]. Tetradecanoyl-[acp] + NAD+ <=> trans-Tetradec-2-enoyl-[acp] + NADH + H+ (R04966, EC 1.3.1.9). Catalysed by enoyl-[acyl-carrier protein] reductase / trans-2-enoyl-CoA reductase (NAD+): Bint_2694.
25. Tetradecanoyl-[acp] + Malonyl-[acyl-carrier protein] => 3-Oxohexadecanoyl-[acp]. Tetradecanoyl-[acp] + Malonyl-[acyl-carrier protein] <=> 3-Oxohexadecanoyl-[acp] + CO2 + Acyl-carrier protein (R04968, EC 2.3.1.179, 2.3.1.41). Catalysed by 3-oxoacyl-[acyl-carrier-protein] synthase I: fabB; 3-oxoacyl-[acyl-carrier-protein] synthase II: fabF.
26. 3-Oxohexadecanoyl-[acp] <=> (3R)-3-Hydroxypalmitoyl-[acyl-carrier protein]. (3R)-3-Hydroxypalmitoyl-[acyl-carrier protein] + NADP+ <=> 3-Oxohexadecanoyl-[acp] + NADPH + H+ (R04543, EC 1.1.1.100). Catalysed by 3-oxoacyl-[acyl-carrier protein] reductase: Bint_0869, fabG, Bint_0950.
27. (3R)-3-Hydroxypalmitoyl-[acyl-carrier protein] <=> trans-Hexadec-2-enoyl-[acp]. (3R)-3-Hydroxypalmitoyl-[acyl-carrier protein] <=> trans-Hexadec-2-enoyl-[acp] + H2O (R04544, EC 4.2.1.59). Catalysed by 3-hydroxyacyl-[acyl-carrier-protein] dehydratase: fabZ.
28. trans-Hexadec-2-enoyl-[acp] <=> Hexadecanoyl-[acp]. Hexadecanoyl-[acp] + NAD+ <=> trans-Hexadec-2-enoyl-[acp] + NADH + H+ (R04969, EC 1.3.1.9). Catalysed by enoyl-[acyl-carrier protein] reductase / trans-2-enoyl-CoA reductase (NAD+): Bint_2694.

Fatty acid biosynthesis, initiation (module M00082, partly present):
1. Acetyl-CoA <=> Malonyl-CoA. Reaction R00742. No gene is listed for this step.
2. Malonyl-CoA => Malonyl-[acyl-carrier protein]. Malonyl-CoA + Acyl-carrier protein <=> CoA + Malonyl-[acyl-carrier protein] (R01626, EC 2.3.1.39). Catalysed by [acyl-carrier-protein] S-malonyltransferase: fabD (Bint_1706).
3. From the substrate of step 1: Acetyl-CoA => Acetyl-[acyl-carrier protein]. Reaction R01624. No gene is listed for this step.
4. Acetyl-[acyl-carrier protein] + Malonyl-[acyl-carrier protein] => Acetoacetyl-[acp]. Reaction R04355 (fabB, fabF), as in step 1 of module M00083.
  Alternative to steps 3-4: Acetyl-CoA + Malonyl-[acyl-carrier protein] => Acetoacetyl-[acp]. Acetyl-CoA + Malonyl-[acyl-carrier protein] <=> Acetoacetyl-[acp] + CoA + CO2 (R10707, EC 2.3.1.180). Catalysed by 3-oxoacyl-[acyl-carrier-protein] synthase III: Bint_2881, fab (Bint_0260), fabH (Bint_0367).

Further reactions:
  Hexadecanoic acid => Palmitoyl-CoA. ATP + Hexadecanoic acid + CoA <=> AMP + Palmitoyl-CoA + Diphosphate (R01280, EC 6.2.1.3). Catalysed by long-chain-fatty-acid---CoA ligase: faa1 (Bint_1265), fadD (Bint_0159).
  Acyl-[acyl-carrier protein] + Malonyl-[acyl-carrier protein] => 3-Oxoacyl-[acyl-carrier protein]. Acyl-[acyl-carrier protein] + Malonyl-[acyl-carrier protein] <=> 3-Oxoacyl-[acyl-carrier protein] + CO2 + Acyl-carrier protein (R02768, EC 2.3.1.179, 2.3.1.41). Catalysed by 3-oxoacyl-[acyl-carrier-protein] synthase I: fabB; 3-oxoacyl-[acyl-carrier-protein] synthase II: fabF.
  3-Oxoacyl-[acyl-carrier protein] <=> (3R)-3-Hydroxyacyl-[acyl-carrier protein]. (3R)-3-Hydroxyacyl-[acyl-carrier protein] + NADP+ <=> 3-Oxoacyl-[acyl-carrier protein] + NADPH + H+ (R02767, EC 1.1.1.100). Catalysed by 3-oxoacyl-[acyl-carrier protein] reductase: Bint_0869, fabG, Bint_0950.
  (3R)-3-Hydroxyacyl-[acyl-carrier protein] <=> trans-2,3-Dehydroacyl-[acyl-carrier protein]. (3R)-3-Hydroxyacyl-[acyl-carrier protein] <=> trans-2,3-Dehydroacyl-[acyl-carrier protein] + H2O (R10208, EC 4.2.1.59). Catalysed by 3-hydroxyacyl-[acyl-carrier-protein] dehydratase: fabZ.
  trans-2,3-Dehydroacyl-[acyl-carrier protein] <=> Acyl-[acyl-carrier protein]. Acyl-[acyl-carrier protein] + NAD+ <=> trans-2,3-Dehydroacyl-[acyl-carrier protein] + NADH + H+ (R01403, EC 1.3.1.9). Catalysed by enoyl-[acyl-carrier protein] reductase / trans-2-enoyl-CoA reductase (NAD+): Bint_2694.
  Hexadecanoyl-[acp] + Malonyl-[acyl-carrier protein] => 3-Oxostearoyl-[acp]. Hexadecanoyl-[acp] + Malonyl-[acyl-carrier protein] <=> 3-Oxostearoyl-[acp] + Acyl-carrier protein + CO2 (R07762, EC 2.3.1.179, 2.3.1.41). Catalysed by 3-oxoacyl-[acyl-carrier-protein] synthase I: fabB; 3-oxoacyl-[acyl-carrier-protein] synthase II: fabF.
  3-Oxostearoyl-[acp] <=> (3R)-3-Hydroxyoctadecanoyl-[acyl-carrier protein]. 3-Oxostearoyl-[acp] + NADPH + H+ <=> (3R)-3-Hydroxyoctadecanoyl-[acyl-carrier protein] + NADP+ (R07763, EC 1.1.1.100). Catalysed by 3-oxoacyl-[acyl-carrier protein] reductase: Bint_0869, fabG, Bint_0950.
  (3R)-3-Hydroxyoctadecanoyl-[acyl-carrier protein] <=> (2E)-Octadecenoyl-[acp]. (3R)-3-Hydroxyoctadecanoyl-[acyl-carrier protein] <=> (2E)-Octadecenoyl-[acp] + H2O (R07764, EC 2.3.1.-, 4.2.1.-). Catalysed by 3-hydroxyacyl-[acyl-carrier-protein] dehydratase: fabZ.
  Long-chain fatty acid => Long-chain acyl-CoA. ATP + Long-chain fatty acid + CoA <=> AMP + Diphosphate + Long-chain acyl-CoA (R00390, EC 6.2.1.3). Catalysed by long-chain-fatty-acid---CoA ligase: faa1, fadD.

Other genes on the map:
  acpP (Bint_0868): acyl carrier protein (ACP) Contains: Beta-hemolysin [K02078]
  acp (Bint_1281): acyl carrier protein [K02078]

Modules complete in this genome:
  beta-Oxidation, acyl-CoA synthesis (M00086)
  Fatty acid biosynthesis, elongation (M00083)
